Urea degradation in Kalmanozyma brasiliensis GHG001

Class: Nitrogen metabolism. Proteins placed by automatic annotation (unreviewed entries).

Sub-pathway: CO(2) and NH(3) from urea (urease route)
Step 1 of 1: urease (EC 3.5.1.5). Genes: PSEUBRA_SCAF20g03107 (V5EQC3)
  urea + 2 H2O + H(+) = hydrogencarbonate + 2 NH4(+) [RHEA:20557]
